Pathway: Phenylalanine, tyrosine and tryptophan biosynthesis - Corynebacterium breve
KEGG pathway cbre00400
Organism: Corynebacterium breve (Prokaryotes > Bacteria > Actinomycetota > Corynebacterium)
Derived from the reference map by orthology, which does not show that the pathway is active here.
Class: Metabolism > Amino acid metabolism

[Shikimate pathway, phosphoenolpyruvate + erythrose-4P => chorismate (module M00022, partly present)]
Step 1: Phosphoenolpyruvate + D-Erythrose 4-phosphate => 2-Dehydro-3-deoxy-D-arabino-heptonate 7-phosphate. Phosphoenolpyruvate + D-Erythrose 4-phosphate + H2O <=> 2-Dehydro-3-deoxy-D-arabino-heptonate 7-phosphate + Orthophosphate (R01826, EC 2.5.1.54). Catalysed by 3-deoxy-7-phosphoheptulonate synthase: QP027_03640, QP027_07570.
Step 2: 2-Dehydro-3-deoxy-D-arabino-heptonate 7-phosphate => 3-Dehydroquinate. 2-Dehydro-3-deoxy-D-arabino-heptonate 7-phosphate <=> 3-Dehydroquinate + Orthophosphate (R03083, EC 4.2.3.4). Catalysed by 3-dehydroquinate synthase: aroB (QP027_05990).
Step 3: 3-Dehydroquinate <=> 3-Dehydroshikimate. 3-Dehydroquinate <=> 3-Dehydroshikimate + H2O (R03084, EC 4.2.1.10). Catalysed by 3-dehydroquinate dehydratase II: aroQ (QP027_05985).
Step 4: 3-Dehydroshikimate <=> Shikimate. Reaction R02413. No gene is listed for this step.
Step 5: Shikimate => Shikimate 3-phosphate. ATP + Shikimate <=> ADP + Shikimate 3-phosphate (R02412, EC 2.7.1.71). Catalysed by shikimate kinase: QP027_05995.
Step 6: Shikimate 3-phosphate <=> 5-O-(1-Carboxyvinyl)-3-phosphoshikimate. Phosphoenolpyruvate + Shikimate 3-phosphate <=> Orthophosphate + 5-O-(1-Carboxyvinyl)-3-phosphoshikimate (R03460, EC 2.5.1.19). Catalysed by 3-phosphoshikimate 1-carboxyvinyltransferase: aroA (QP027_02430).
Step 7: 5-O-(1-Carboxyvinyl)-3-phosphoshikimate => Chorismate. 5-O-(1-Carboxyvinyl)-3-phosphoshikimate <=> Chorismate + Orthophosphate (R01714, EC 4.2.3.5). Catalysed by chorismate synthase: aroC (QP027_06000).

[Tryptophan biosynthesis, chorismate => tryptophan (module M00023, partly present)]
Step 1: Chorismate => Anthranilate. Chorismate + Ammonia <=> Anthranilate + Pyruvate + H2O (R00985, EC 4.1.3.27). Catalysed by anthranilate synthase component I: QP027_11350; anthranilate synthase component II: QP027_11355. Alternatively: Chorismate + L-Glutamine <=> Anthranilate + Pyruvate + L-Glutamate (R00986, EC 4.1.3.27). Catalysed by anthranilate synthase component I: QP027_11350; anthranilate synthase component II: QP027_11355.
Step 2: Anthranilate <=> N-(5-Phospho-D-ribosyl)anthranilate. Reaction R01073. No gene is listed for this step.
Step 3: N-(5-Phospho-D-ribosyl)anthranilate <=> 1-(2-Carboxyphenylamino)-1-deoxy-D-ribulose 5-phosphate (R03509, EC 5.3.1.24). Catalysed by indole-3-glycerol phosphate synthase / phosphoribosylanthranilate isomerase: trpCF (QP027_11365); phosphoribosyl isomerase A: priA (QP027_07250).
Step 4: 1-(2-Carboxyphenylamino)-1-deoxy-D-ribulose 5-phosphate <=> Indoleglycerol phosphate. 1-(2-Carboxyphenylamino)-1-deoxy-D-ribulose 5-phosphate <=> Indoleglycerol phosphate + CO2 + H2O (R03508, EC 4.1.1.48). Catalysed by indole-3-glycerol phosphate synthase: QP027_07225; indole-3-glycerol phosphate synthase / phosphoribosylanthranilate isomerase: trpCF.
Step 5: Indoleglycerol phosphate <=> L-Tryptophan. L-Serine + Indoleglycerol phosphate <=> L-Tryptophan + D-Glyceraldehyde 3-phosphate + H2O (R02722, EC 4.2.1.20). Catalysed by tryptophan synthase alpha chain: trpA (QP027_11375); tryptophan synthase beta chain: trpB (QP027_02170), trpB (QP027_11370).

[Phenylalanine biosynthesis, chorismate => phenylpyruvate => phenylalanine (module M00024, partly present)]
Step 1: Chorismate <=> Prephenate (R01715, EC 5.4.99.5). Catalysed by chorismate mutase: QP027_03005.
Step 2: Prephenate => Phenylpyruvate. Prephenate <=> Phenylpyruvate + H2O + CO2 (R01373, EC 4.2.1.51). Catalysed by prephenate dehydratase: pheA (QP027_10565).
Step 3: Phenylpyruvate <=> L-Phenylalanine. L-Phenylalanine + 2-Oxoglutarate <=> Phenylpyruvate + L-Glutamate (R00694, EC 2.6.1.9). Catalysed by histidinol-phosphate aminotransferase: QP027_00315, QP027_07275.

[Tyrosine biosynthesis, chorismate => HPP => tyrosine (module M00025, partly present)]
Step 1: Chorismate <=> Prephenate. Reaction R01715 (QP027_03005), as in step 1 of module M00024.
Step 2: Prephenate <=> 3-(4-Hydroxyphenyl)pyruvate. Prephenate + NAD+ <=> 3-(4-Hydroxyphenyl)pyruvate + CO2 + NADH + H+ (R01728, EC 1.3.1.12). Catalysed by prephenate dehydrogenase: QP027_00355.
Step 3: 3-(4-Hydroxyphenyl)pyruvate <=> L-Tyrosine. L-Tyrosine + 2-Oxoglutarate <=> 3-(4-Hydroxyphenyl)pyruvate + L-Glutamate (R00734, EC 2.6.1.9). Catalysed by histidinol-phosphate aminotransferase: QP027_00315, QP027_07275.

[Further reactions]
  L-Arogenate => L-Phenylalanine. L-Arogenate <=> L-Phenylalanine + H2O + CO2 (R00691, EC 4.2.1.51). Catalysed by prephenate dehydratase: pheA.
  Indoleglycerol phosphate <=> Indole. Indoleglycerol phosphate <=> Indole + D-Glyceraldehyde 3-phosphate (R02340, EC 4.2.1.20). Catalysed by tryptophan synthase alpha chain: trpA; tryptophan synthase beta chain: trpB.
  Indole => L-Tryptophan. L-Serine + Indole <=> L-Tryptophan + H2O (R00674, EC 4.2.1.20). Catalysed by tryptophan synthase alpha chain: trpA; tryptophan synthase beta chain: trpB.
